Urate degradation in Actinia tenebrosa

Class: Purine metabolism. Proteins placed by automatic annotation (unreviewed entries).

Sub-pathway: (S)-allantoin from urate
Step 1 of 3: factor independent urate hydroxylase (EC 1.7.3.3). Genes: LOC116298613 (A0A6P8I6M1)
  urate + O2 + H2O = 5-hydroxyisourate + H2O2 [RHEA:21368]
Step 3 of 3: 2-oxo-4-hydroxy-4-carboxy-5-ureidoimidazoline decarboxylase (EC 4.1.1.97). Genes: LOC116288271 (A0A6P8HE31)
  5-hydroxy-2-oxo-4-ureido-2,5-dihydro-1H-imidazole-5-carboxylate + H(+) = (S)-allantoin + CO2 [RHEA:26301]
